UDP-alpha-D-glucuronate biosynthesis in Paraburkholderia bryophila

Class: Nucleotide-sugar biosynthesis. Proteins placed by automatic annotation (unreviewed entries).

Sub-pathway: UDP-alpha-D-glucuronate from UDP-alpha-D-glucose
Step 1 of 1: UDP-glucose 6-dehydrogenase (EC 1.1.1.22). Genes: GGD40_000658 (A0A7Y9WI15), GGD40_003534 (A0A7Y9WNA8), GGD40_005267 (A0A7Y9WT95)
  UDP-alpha-D-glucose + 2 NAD(+) + H2O = UDP-alpha-D-glucuronate + 2 NADH + 3 H(+) [RHEA:23596]
